AGORA2 Gorillibacterium timonense CSUR P2011: Histidine metabolism
Organism: Gorillibacterium timonense CSUR P2011
12 reactions and 13 genes.
Reactions are grouped by the subsystem they have in other AGORA2 strains.

- ATP + 5-Phospho-alpha-D-ribose 1-diphosphate → Diphosphate + 1-(5-Phosphoribosyl)-ATP in the cytoplasm. ATP phosphoribosyltransferase (EC 2.4.2.17), encoded by BN2684_RS04685 or BN2684_RS04690.
- H2O + 1-(5-Phosphoribosyl)-ATP → H+ + Diphosphate + 1-(5-Phosphoribosyl)-AMP in the cytoplasm. phosphoribosyl-ATP pyrophosphatase (EC 3.6.1.31), encoded by BN2684_RS04720.
- H2O + 1-(5-Phosphoribosyl)-AMP → 1-(5-Phosphoribosyl)-5-[(5-phosphoribosylamino)methylideneamino]imidazole-4-carboxamide in the cytoplasm. phosphoribosyl-AMP cyclohydrolase (EC 3.5.4.19), encoded by BN2684_RS04720.
- 1-(5-Phosphoribosyl)-5-[(5-phosphoribosylamino)methylideneamino]imidazole-4-carboxamide ⇌ 5-[(5-phospho-1-deoxyribulos-1-ylamino)methylideneamino]-1-(5-phosphoribosyl)imidazole-4-carboxamide in the cytoplasm. 1-(5-phosphoribosyl)-5-[(5-phosphoribosylamino)methylideneamino)imidazole-4-carboxamide isomerase (EC 5.3.1.16), encoded by BN2684_RS04710.
- L-glutamine + 5-[(5-phospho-1-deoxyribulos-1-ylamino)methylideneamino]-1-(5-phosphoribosyl)imidazole-4-carboxamide → 5-Amino-1-(5-Phospho-D-ribosyl)imidazole-4-carboxamide + D-erythro-1-(Imidazol-4-yl)glycerol 3-phosphate + L-glutamate + H+ in the cytoplasm. Imidazole-glycerol-3-phosphate synthase (EC 2.4.2.-), encoded by BN2684_RS04715 or BN2684_RS04705.
- D-erythro-1-(Imidazol-4-yl)glycerol 3-phosphate → H2O + 3-(Imidazol-4-yl)-2-oxopropyl phosphate in the cytoplasm. imidazoleglycerol-phosphate dehydratase (EC 4.2.1.19), encoded by BN2684_RS04700.
- 2-Oxoglutarate + L-Histidinol phosphate ⇌ L-glutamate + 3-(Imidazol-4-yl)-2-oxopropyl phosphate in the cytoplasm. Histidinol-phosphate aminotransferase (EC 2.6.1.9), encoded by BN2684_RS19885 and BN2684_RS19885.
- H2O + L-Histidinol phosphate → L-Histidinol + phosphate in the cytoplasm. histidinol-phosphatase (EC 3.1.3.15), encoded by BN2684_RS11680 or BN2684_RS22590.
- L-Histidinol + NAD+ ⇌ H+ + L-Histidinal + NADH in the cytoplasm. L-histidinol:NAD+ oxidoreductase, encoded by BN2684_RS04695.
- H2O + L-Histidinal + NAD+ → 2 H+ + L-histidine + NADH in the cytoplasm. L-histidinal:NAD+ oxidoreductase, encoded by BN2684_RS04695.
- H2O + imidazole-4-acetaldehyde + NAD+ → 2 H+ + imidazol-4-ylacetate + NADH in the cytoplasm. Imidazole Acetaldeyde Dehydrogenase (EC 1.2.1.3), encoded by BN2684_RS02805.
- H2O + Indole-3-acetamide → indole-3-acetate + Ammonium in the cytoplasm. iad[c] amidohydrolase (EC 3.5.1.4), encoded by BN2684_RS21935.